A KEGG organism pathway
Organism: Vidua macroura (Pin-tailed whydah) (Eukaryotes > Animals > Birds > Passeriformes)
Genes are placed on KEGG's reference pathway by orthology. The organism may not use every step.
Only part of this genome's gene assignments is listed here.

Reactions
3'-Phosphoadenylyl sulfate => Adenylyl sulfate. 3'-Phosphoadenylyl sulfate + H2O <=> Adenylyl sulfate + Orthophosphate (R00508, EC 3.1.3.7). Catalysed by 3'(2'), 5'-bisphosphate nucleotidase: BPNT1 (128805796); Golgi-resident PAP phosphatase: BPNT2 (128810212).
Sulfite => Sulfate. Sulfite + Oxygen + H2O <=> Sulfate + Hydrogen peroxide (R00533, EC 1.8.3.1). Catalysed by sulfite oxidase: SUOX (128802760).
Hydrogen sulfide => S-Sulfanylglutathione. Hydrogen sulfide + Glutathione + Quinone <=> S-Sulfanylglutathione + Hydroquinone (R11929, EC 1.8.5.8). Catalysed by eukaryotic sulfide quinone oxidoreductase: SQOR (128813313).
Thiosulfate => Sulfite. Thiosulfate + Cyanide ion <=> Sulfite + Thiocyanate (R01931, EC 2.8.1.1). Catalysed by thiosulfate/3-mercaptopyruvate sulfurtransferase: MPST (128807028), 128807030.

The pathway described above: Sulfur metabolism - Vidua macroura (Pin-tailed whydah)
KEGG pathway vmc00920
Class: Metabolism > Energy metabolism

Sulfur is an essential element for life and the metabolism of organic sulfur compounds plays an important role in the global sulfur cycle. Sulfur occurs in various oxidation states ranging from +6 in sulfate to -2 in sulfide (H2S). Sulfate reduction can occur in both an energy consuming assimilatory pathway and an energy producing dissimilatory pathway. The assimilatory pathway, which is found in a wide range of organisms, produces reduced sulfur compounds for the biosynthesis of S-containing amino acids and does not lead to direct excretion of sulfide. In the dissimilatory pathway, which is restricted to obligatory anaerobic bacterial and archaeal lineages, sulfate (or sulfur) is the terminal electron acceptor of the respiratory chain producing large quantities of inorganic sulfide. Both pathways start from the activation of sulfate by reaction with ATP to form adenylyl sulfate (APS). In the assimilatory pathway APS is converted to 3'-phosphoadenylyl sulfate (PAPS) and then reduced to sulfite, and sulfite is further reduced to sulfide by the assimilatory sulfite reductase. In the dissimilatory pathway APS is directly reduced to sulfite, and sulfite is further reduced to sulfide by the dissimilatory sulfite reductase. The capacity for oxidation of sulfur is quite widespread among bacteria and archaea, comprising phototrophs and chemolithoautotrophs. The SOX (sulfur-oxidation) system is a well-known sulfur oxidation pathway and is found in both photosynthetic and non-photosynthetic sulfur-oxidizing bacteria. Green sulfur bacteria and purple sulfur bacteria carry out anoxygenic photosynthesis with reduced sulfur compounds such as sulfide and elemental sulfur, as well as thiosulfate (in some species with the SOX system), as the electron donor for photoautotrophic growth. In some chemolithoautotrophic sulfur oxidizers (such as Thiobacillus denitrificans), it has been suggested that dissimilatory sulfur reduction enzymes operate in the reverse direction, forming a sulfur oxidation pathway from sulfite to APS and then to sulfate.
